Membrane Lipid Metabolism in Hippea maritima DSM 10411
Subsystem of EMBL GEMs Hippea maritima DSM 10411, a genome-scale metabolic model of Hippea maritima DSM 10411. It holds 38 reactions and 12 genes.
The model file names no subsystems; reactions are grouped by the subsystem or pathway that their identifiers have in BiGG, VMH, KEGG or MetaCyc, so a group may be only a fragment of its pathway.

1. Acyl-CoA dehydrogenase (butanoyl-CoA), EC 1.3.99.3
   Butanoyl-CoA + FAD ⇌ Crotonoyl-CoA + FADH2  (cytosol)

2. 3-hydroxyacyl-CoA dehydratase (3-hydroxybutanoyl-CoA), EC 4.2.1.55
   (S)-3-Hydroxybutanoyl-CoA ⇌ Crotonoyl-CoA + H2O  (cytosol)
   Genes: WP_013681708.1 or WP_013681817.1 or WP_013682398.1

3. Acyl-CoA dehydrogenase (hexanoyl-CoA), EC 1.3.99.3
   FAD + Hexanoyl-CoA (n-C6:0CoA) ⇌ FADH2 + Trans-Hex-2-enoyl-CoA  (cytosol)

4. 3-hydroxyacyl-CoA dehydratase (3-hydroxyhexanoyl-CoA), EC 4.2.1.74
   (S)-3-Hydroxyhexanoyl-CoA ⇌ H2O + Trans-Hex-2-enoyl-CoA  (cytosol)
   Genes: WP_013681708.1 or WP_013681817.1 or WP_013682398.1

5. Acyl-CoA dehydrogenase (octanoyl-CoA), EC 1.3.99.3
   FAD + Octanoyl-CoA (n-C8:0CoA) ⇌ FADH2 + Trans-Oct-2-enoyl-CoA  (cytosol)

6. 3-hydroxyacyl-CoA dehydratase (3-hydroxyoctanoyl-CoA), EC 4.2.1.74
   (S)-3-Hydroxyoctanoyl-CoA ⇌ H2O + Trans-Oct-2-enoyl-CoA  (cytosol)
   Genes: WP_013681708.1 or WP_013681817.1 or WP_013682398.1

7. Acyl-CoA dehydrogenase (dodecanoyl-CoA), EC 1.3.99.3
   Dodecanoyl-CoA (n-C12:0CoA) + FAD → Trans-Dodec-2-enoyl-CoA + FADH2  (cytosol)

8. 3-hydroxyacyl-CoA dehydratase (3-hydroxydodecanoyl-CoA), EC 4.2.1.74
   (S)-3-Hydroxydodecanoyl-CoA ⇌ Trans-Dodec-2-enoyl-CoA + H2O  (cytosol)
   Genes: WP_013681708.1 or WP_013681817.1 or WP_013682398.1

9. 3-cis-2-trans-enoyl-CoA isomerase, EC 5.3.3.8
   Tetradecenoyl-CoA (n-C14:1CoA) ⇌ Trans-Tetradec-2-enoyl-CoA  (cytosol)
   Genes: WP_013681610.1 or WP_013681708.1 or WP_013681817.1 or WP_013682398.1

10. 3-hydroxyacyl-CoA dehydratase (3-hydroxytetradecanoyl-CoA), EC 4.2.1.74
   (S)-3-Hydroxytetradecanoyl-CoA ⇌ H2O + Trans-Tetradec-2-enoyl-CoA  (cytosol)
   Genes: WP_013681708.1 or WP_013681817.1 or WP_013682398.1

11. 3-cis-2-trans-enoyl-CoA isomerase, EC 5.3.3.8
   Hexadecenoyl-CoA (n-C16:1CoA) ⇌ Trans-Hexadec-2-enoyl-CoA  (cytosol)
   Genes: WP_013681610.1 or WP_013681708.1 or WP_013681817.1 or WP_013682398.1

12. 3-hydroxyacyl-CoA dehydratase (3-hydroxyhexadecanoyl-CoA), EC 4.2.1.74
   (S)-3-Hydroxyhexadecanoyl-CoA ⇌ H2O + Trans-Hexadec-2-enoyl-CoA  (cytosol)
   Genes: WP_013681708.1 or WP_013681817.1 or WP_013682398.1

13. 3-cis-2-trans-enoyl-CoA isomerase, EC 5.3.3.8
   Octadecenoyl-CoA (n-C18:1CoA) ⇌ Trans-Octadec-2-enoyl-CoA  (cytosol)
   Genes: WP_013681610.1 or WP_013681708.1 or WP_013681817.1 or WP_013682398.1

14. 3-hydroxyacyl-CoA dehydratase (3-hydroxyoctadecanoyl-CoA), EC 4.2.1.134
   (S)-3-Hydroxyoctadecanoyl-CoA ⇌ H2O + Trans-Octadec-2-enoyl-CoA  (cytosol)
   Genes: WP_013681708.1 or WP_013681817.1 or WP_013682398.1

15. 3-hydroxyacyl-CoA dehydratase (3-hydroxydecanoyl-CoA), EC 4.2.1.74
   (S)-3-Hydroxydecanoyl-CoA ⇌ Trans-Dec-2-enoyl-CoA + H2O  (cytosol)
   Genes: WP_013681708.1 or WP_013681817.1 or WP_013682398.1

16. Acyl-CoA dehydrogenase (decanoyl-CoA), EC 1.3.99.3
   Decanoyl-CoA (n-C10:0CoA) + FAD ⇌ Trans-Dec-2-enoyl-CoA + FADH2  (cytosol)

17. 3-hydroxyacyl-CoA dehydrogenase (acetoacetyl-CoA), EC 1.1.1.35
   (S)-3-Hydroxybutanoyl-CoA + NAD+ → Acetoacetyl-CoA + H+ + NADH  (cytosol)
   Genes: WP_013681610.1

18. Acetyl-CoA C-acetyltransferase, EC 2.3.1.9
   2 Acetyl-CoA ⇌ Acetoacetyl-CoA + CoA  (cytosol)
   Genes: WP_013682397.1

19. 3-hydroxyacyl-CoA dehydrogenase (3-oxohexanoyl-CoA), EC 1.1.1.35
   (S)-3-Hydroxyhexanoyl-CoA + NAD+ → 3-Oxohexanoyl-CoA + H+ + NADH  (cytosol)
   Genes: WP_013681610.1

20. Acetyl-CoA C-acyltransferase (butanoyl-CoA) (r), EC 2.3.1.9
   Acetyl-CoA + Butanoyl-CoA ⇌ 3-Oxohexanoyl-CoA + CoA  (cytosol)
   Genes: WP_013682397.1

21. 3-hydroxyacyl-CoA dehydrogenase (3-oxooctanoyl-CoA), EC 1.1.1.35
   (S)-3-Hydroxyoctanoyl-CoA + NAD+ → 3-Oxooctanoyl-CoA + H+ + NADH  (cytosol)
   Genes: WP_013681610.1

22. Acetyl-CoA C-acyltransferase (hexanoyl-CoA) (r), EC 2.3.1.9
   Acetyl-CoA + Hexanoyl-CoA (n-C6:0CoA) ⇌ 3-Oxooctanoyl-CoA + CoA  (cytosol)
   Genes: WP_013682397.1

23. 3-hydroxyacyl-CoA dehydrogenase (3-oxodecanoyl-CoA), EC 1.1.1.35
   (S)-3-Hydroxydecanoyl-CoA + NAD+ → 3-Oxodecanoyl-CoA + H+ + NADH  (cytosol)
   Genes: WP_013681610.1

24. Acetyl-CoA C-acyltransferase (octanoyl-CoA) (r), EC 2.3.1.9
   Acetyl-CoA + Octanoyl-CoA (n-C8:0CoA) ⇌ 3-Oxodecanoyl-CoA + CoA  (cytosol)
   Genes: WP_013682397.1

25. 3-hydroxyacyl-CoA dehydrogenase (3-oxododecanoyl-CoA), EC 1.1.1.35
   (S)-3-Hydroxydodecanoyl-CoA + NAD+ → 3-Oxododecanoyl-CoA + H+ + NADH  (cytosol)
   Genes: WP_013681610.1

26. Acetyl-CoA C-acyltransferase (decanoyl-CoA) (r), EC 2.3.1.9
   3-Oxododecanoyl-CoA + CoA → Acetyl-CoA + Decanoyl-CoA (n-C10:0CoA)  (cytosol)
   Genes: WP_013682397.1

27. Acetyl-CoA C-acyltransferase (dodecanoyl-CoA) (r), EC 2.3.1.9
   Acetyl-CoA + Dodecanoyl-CoA (n-C12:0CoA) ⇌ 3-Oxotetradecanoyl-CoA + CoA  (cytosol)
   Genes: WP_013682397.1

28. Acetyl-CoA C-acyltransferase (tetradecanoyl-CoA) (r), EC 2.3.1.9
   Acetyl-CoA + Tetradecanoyl-CoA (n-C14:0CoA) ⇌ 3-Oxohexadecanoyl-CoA + CoA  (cytosol)
   Genes: WP_013682397.1

29. Acetyl-CoA acyltransferase (hexadecanoyl-CoA), (r)
   3-Oxooctadecanoyl-CoA + CoA ⇌ Acetyl-CoA + Palmitoyl-CoA (n-C16:0CoA)  (cytosol)
   Genes: WP_013682397.1

30. Acetyl-CoA carboxylase, EC 6.4.1.2
   Acetyl-CoA + ATP + Bicarbonate → ADP + H+ + Malonyl-CoA + Phosphate  (cytosol)
   Genes: WP_013681059.1 and WP_013681530.1 and WP_013681715.1 and WP_013681833.1

31. Malonyl-CoA-ACP transacylase, EC 2.3.1.86
   Acyl carrier protein + Malonyl-CoA ⇌ CoA + Malonyl-[acyl-carrier protein]  (cytosol)
   Genes: WP_013682212.1

32. Beta-ketoacyl-ACP synthase, EC 2.3.1.86
   Acetyl-ACP + H+ + Malonyl-[acyl-carrier protein] → Acyl carrier protein + Acetoacetyl-ACP + CO2  (cytosol)
   Genes: WP_013682209.1 or WP_013682214.1

33. Acetyl-CoA ACP transacylase, EC 2.3.1.86
   Acyl carrier protein + Acetyl-CoA ⇌ Acetyl-ACP + CoA  (cytosol)
   Genes: WP_013682209.1 or WP_013682214.1

34. Beta-ketoacyl-ACP synthase (2), EC 2.3.1.180
   Acetyl-CoA + H+ + Malonyl-[acyl-carrier protein] → Acetoacetyl-ACP + CO2 + CoA  (cytosol)
   Genes: WP_013682209.1 or WP_013682214.1

35. Malonyl-ACP decarboxylase, EC 4.1.1.87
   H+ + Malonyl-[acyl-carrier protein] → Acetyl-ACP + CO2  (cytosol)
   Genes: WP_013682209.1 or WP_013682214.1

36. 3-hydroxyacyl-CoA dehydrogenase (3-oxotetradecanoyl-CoA), EC 1.1.1.35
   (S)-3-Hydroxytetradecanoyl-CoA + NAD+ → 3-Oxotetradecanoyl-CoA + H+ + NADH  (cytosol)
   Genes: WP_013681610.1

37. 3-hydroxyacyl-CoA dehydrogenase (3-oxohexadecanoyl-CoA), EC 1.1.1.35
   (S)-3-Hydroxyhexadecanoyl-CoA + NAD+ → 3-Oxohexadecanoyl-CoA + H+ + NADH  (cytosol)
   Genes: WP_013681610.1

38. 3-hydroxyacyl-CoA dehydrogenase (3-oxooctadecanoyl-CoA), EC 1.1.1.35
   (S)-3-Hydroxyoctadecanoyl-CoA + NAD+ → 3-Oxooctadecanoyl-CoA + H+ + NADH  (cytosol)
   Genes: WP_013681610.1

Genes: WP_013682397.1, WP_013681059.1, WP_013681530.1, WP_013681715.1, WP_013681833.1, WP_013682209.1, WP_013682214.1, WP_013681610.1, WP_013681708.1, WP_013681817.1, WP_013682398.1, WP_013682212.1